Organism: Meleagris gallopavo. Proteins placed by automatic annotation (unreviewed entries).

Member: D-ribitol-5-phosphate cytidylyltransferase (EC 2.7.7.40). Genes: CRPPA (A0A803Y3W3)
  D-ribitol 5-phosphate + CTP + H(+) = CDP-L-ribitol + diphosphate [RHEA:12456]
  D-ribulose 5-phosphate + CTP + H(+) = CDP-D-ribulose + diphosphate [RHEA:53612]
  D-ribose 5-phosphate + CTP + H(+) = CDP-D-ribose + diphosphate [RHEA:53872]
Member: UDP-N-acetylglucosamine--dolichyl-phosphate N-acetylglucosaminephosphotransferase (EC 2.7.8.15). Genes: DPAGT1 (G1MWE8)
  a di-trans,poly-cis-dolichyl phosphate + UDP-N-acetyl-alpha-D-glucosamine = an N-acetyl-alpha-D-glucosaminyl-diphospho-di-trans,poly-cis-dolichol + UMP [RHEA:13289]
Member: dolichyldiphosphatase (EC 3.6.1.43). Genes: DOLPP1 (G1N041)
  a di-trans,poly-cis-dolichyl diphosphate + H2O = a di-trans,poly-cis-dolichyl phosphate + phosphate + H(+) [RHEA:14385]
Member: xylosylprotein 4-beta-galactosyltransferase (EC 2.4.1.133). Genes: B4GALT7 (G1MY93)
  3-O-(beta-D-xylosyl)-L-seryl-[protein] + UDP-alpha-D-galactose = 3-O-(beta-D-galactosyl-(1->4)-beta-D-xylosyl)-L-seryl-[protein] + UDP + H(+) [RHEA:15297]
Member: N-acetylgalactosaminide beta-1,3-galactosyltransferase (EC 2.4.1.122). Genes: C1GALT1 (G1NBQ6)
  an N-acetyl-alpha-D-galactosaminyl derivative + UDP-alpha-D-galactose = a beta-D-galactosyl-(1->3)-N-acetyl-alpha-D-galactosaminyl derivative + UDP + H(+) [RHEA:15621]
Member: alpha-1,6-mannosyl-glycoprotein 6-beta-N-acetylglucosaminyltransferase (EC 2.4.1.155). Genes: MGAT5B (G1MY13), MGAT5 (G1NII7)
  N(4)-{beta-D-GlcNAc-(1->2)-[beta-D-GlcNAc-(1->4)]-alpha-D-Man-(1->3)-[beta-D-GlcNAc-(1->2)-alpha-D-Man-(1->6)]-beta-D-Man-(1->4)-beta-D-GlcNAc-(1->4)-beta-D-GlcNAc}-L-asparaginyl-[protein] + UDP-N-acetyl-alpha-D-glucosamine = N(4)-{beta-D-GlcNAc-(1->2)-[beta-D-GlcNAc-(1->4)]-alpha-D-Man-(1->3)-[beta-D-GlcNAc-(1->2)-[beta-D-GlcNAc-(1->6)]-alpha-D-Man-(1->6)]-beta-D-Man-(1->4)-beta-D-GlcNAc-(1->4)-beta-D-GlcNAc}-L-asparaginyl-[protein] + UDP + H(+) [RHEA:16921]
Member: dolichyl-phosphate-mannose--protein mannosyltransferase (EC 2.4.1.109). Genes: POMT1 (G1N2B8)
  a di-trans,poly-cis-dolichyl beta-D-mannosyl phosphate + L-seryl-[protein] = 3-O-(alpha-D-mannosyl)-L-seryl-[protein] + a di-trans,poly-cis-dolichyl phosphate + H(+) [RHEA:17377]
  a di-trans,poly-cis-dolichyl beta-D-mannosyl phosphate + L-threonyl-[protein] = 3-O-(alpha-D-mannosyl)-L-threonyl-[protein] + a di-trans,poly-cis-dolichyl phosphate + H(+) [RHEA:53396]
Member: N-acetyllactosamine synthase (EC 2.4.1.90). Genes: B4GALT2 (G1NC93), B4GALT4 (G1NNC1)
  N-acetyl-D-glucosamine + UDP-alpha-D-galactose = beta-D-galactosyl-(1->4)-N-acetyl-D-glucosamine + UDP + H(+) [RHEA:17745]
Member: dolichyl-phosphate beta-D-mannosyltransferase (EC 2.4.1.83). Genes: LOC100539992 (G1NAU3)
  a di-trans,poly-cis-dolichyl phosphate + GDP-alpha-D-mannose = a di-trans,poly-cis-dolichyl beta-D-mannosyl phosphate + GDP [RHEA:21184]
Member: dolichyl-diphosphooligosaccharide--protein glycotransferase (EC 2.4.99.18). Genes: STT3A (G1MPX1), STT3B (G1NFA0)
  a di-trans,poly-cis-dolichyl diphosphooligosaccharide + L-asparaginyl-[protein] = N(4)-(oligosaccharide-(1->4)-N-acetyl-beta-D-glucosaminyl-(1->4)-N-acetyl-beta-D-glucosaminyl)-L-asparaginyl-[protein] + a di-trans,poly-cis-dolichyl diphosphate + H(+) [RHEA:22980]
Member: galactosylgalactosylxylosylprotein 3-beta-glucuronosyltransferase (EC 2.4.1.135). Genes: B3GAT1 (G1MSE0), B3GAT2 (G1NM54), LOC100548173 (G1NNC4)
  3-O-(beta-D-galactosyl-(1->3)-beta-D-galactosyl-(1->4)-beta-D-xylosyl)-L-seryl-[protein] + UDP-alpha-D-glucuronate = 3-O-(beta-D-GlcA-(1->3)-beta-D-Gal-(1->3)-beta-D-Gal-(1->4)-beta-D-Xyl)-L-seryl-[protein] + UDP + H(+) [RHEA:24168]
Member: GDP-Man:Man3GlcNAc2-PP-dolichol alpha-1,2-mannosyltransferase (EC 2.4.1.131). Genes: ALG11 (G1NQ78)
  an alpha-D-Man-(1->3)-[alpha-D-Man-(1->6)]-beta-D-Man-(1->4)-beta-D-GlcNAc-(1->4)-alpha-D-GlcNAc-diphospho-di-trans,poly-cis-dolichol + 2 GDP-alpha-D-mannose = an alpha-D-Man-(1->2)-alpha-D-Man-(1->2)-alpha-D-Man-(1->3)-[alpha-D-Man-(1->6)]-beta-D-Man-(1->4)-beta-D-GlcNAc-(1->4)-alpha-D-GlcNAc-diphospho-di-trans,poly-cis-dolichol + 2 GDP + 2 H(+) [RHEA:29523]
Member: dolichyl-P-Man:Man5GlcNAc2-PP-dolichol alpha-1,3-mannosyltransferase (EC 2.4.1.258). Genes: ALG3 (G1N9Z0)
  an alpha-D-Man-(1->2)-alpha-D-Man-(1->2)-alpha-D-Man-(1->3)-[alpha-D-Man-(1->6)]-beta-D-Man-(1->4)-beta-D-GlcNAc-(1->4)-alpha-D-GlcNAc-diphospho-di-trans,poly-cis-dolichol + a di-trans,poly-cis-dolichyl beta-D-mannosyl phosphate = an alpha-D-Man-(1->2)-alpha-D-Man-(1->2)-alpha-D-Man-(1->3)-[alpha-D-Man-(1->3)-alpha-D-Man-(1->6)]-beta-D-Man-(1->4)-beta-D-GlcNAc-(1->4)-alpha-D-GlcNAc-diphospho-di-trans,poly-cis-dolichol + a di-trans,poly-cis-dolichyl phosphate + H(+) [RHEA:29527]
Member: dolichyl-P-Man:Man7GlcNAc2-PP-dolichol alpha-1,6-mannosyltransferase (EC 2.4.1.260). Genes: ALG12 (G1N731)
  an alpha-D-Man-(1->2)-alpha-D-Man-(1->2)-alpha-D-Man-(1->3)-[alpha-D-Man-(1->2)-alpha-D-Man-(1->3)-alpha-D-Man-(1->6)]-beta-D-Man-(1->4)-beta-D-GlcNAc-(1->4)-alpha-D-GlcNAc-diphospho-di-trans,poly-cis-dolichol + a di-trans,poly-cis-dolichyl beta-D-mannosyl phosphate = an alpha-D-Man-(1->2)-alpha-D-Man-(1->2)-alpha-D-Man-(1->3)-[alpha-D-Man-(1->2)-alpha-D-Man-(1->3)-[alpha-D-Man-(1->6)]-alpha-D-Man-(1->6)]-beta-D-Man-(1->4)-beta-D-GlcNAc-(1->4)-alpha-D-GlcNAc-diphospho-di-trans,poly-cis-dolichol + a di-trans,poly-cis-dolichyl phosphate + H(+) [RHEA:29535]
Member: dolichyl-P-Glc:Man9GlcNAc2-PP-dolichol alpha-1,3-glucosyltransferase (EC 2.4.1.267). Genes: ALG6 (G1NGT6)
  an alpha-D-Man-(1->2)-alpha-D-Man-(1->2)-alpha-D-Man-(1->3)-[alpha-D-Man-(1->2)-alpha-D-Man-(1->3)-[alpha-D-Man-(1->2)-alpha-D-Man-(1->6)]-alpha-D-Man-(1->6)]-beta-D-Man-(1->4)-beta-D-GlcNAc-(1->4)-alpha-D-GlcNAc-diphospho-di-trans,poly-cis-dolichol + a di-trans,poly-cis-dolichyl beta-D-glucosyl phosphate = an alpha-D-Glc-(1->3)-alpha-D-Man-(1->2)-alpha-D-Man-(1->2)-alpha-D-Man-(1->3)-[alpha-D-Man-(1->2)-alpha-D-Man-(1->3)-[alpha-D-Man-(1->2)-alpha-D-Man-(1->6)]-alpha-D-Man-(1->6)]-beta-D-Man-(1->4)-beta-D-GlcNAc-(1->4)-alpha-D-GlcNAc-diphospho-di-trans,poly-cis-dolichol + a di-trans,poly-cis-dolichyl phosphate + H(+) [RHEA:30635]
Member: glucosylceramide beta-1,4-galactosyltransferase (EC 2.4.1.274). Genes: B4GALT6 (G3US04), B4GALT5 (H9H1R4)
  a beta-D-glucosyl-(1<->1')-N-acylsphing-4-enine + UDP-alpha-D-galactose = a beta-D-Gal-(1->4)-beta-D-Glc-(1<->1)-Cer(d18:1(4E)) + UDP + H(+) [RHEA:31495]
Member: protein O-mannose beta-1,4-N-acetylglucosaminyltransferase (EC 2.4.1.312). Genes: POMGNT2 (G1NS50)
  3-O-(alpha-D-mannosyl)-L-threonyl-[protein] + UDP-N-acetyl-alpha-D-glucosamine = 3-O-(N-acetyl-beta-D-glucosaminyl-(1->4)-alpha-D-mannosyl)-L-threonyl-[protein] + UDP + H(+) [RHEA:37663]
Member. Genes: B4GAT1 (A0A803Y0N3)
  3-O-[beta-D-Xyl-(1->4)-Rib-ol-P-Rib-ol-P-3-beta-D-GalNAc-(1->3)-beta-D-GlcNAc-(1->4)-(O-6-P-alpha-D-Man)]-Thr-[protein] + UDP-alpha-D-glucuronate = 3-O-[beta-D-GlcA-(1->3)-beta-D-Xyl-(1->4)-Rib-ol-P-Rib-ol-P-3-beta-D-GalNAc-(1->3)-beta-D-GlcNAc-(1->4)-(O-6-P-alpha-D-Man)]-Thr-[protein] + UDP + H(+) [RHEA:46860]
Member: polypeptide N-acetylgalactosaminyltransferase (EC 2.4.1.41). Genes: GALNT11 (G1MZN2), GALNT14 (G1N1H9), GALNT10 (G1N294), GALNT16 (G1NH30), GALNT2 (G1NHL9)
  L-threonyl-[protein] + UDP-N-acetyl-alpha-D-galactosamine = a 3-O-[N-acetyl-alpha-D-galactosaminyl]-L-threonyl-[protein] + UDP + H(+) [RHEA:52424]
  L-seryl-[protein] + UDP-N-acetyl-alpha-D-galactosamine = a 3-O-[N-acetyl-alpha-D-galactosaminyl]-L-seryl-[protein] + UDP + H(+) [RHEA:23956]
Member: ditrans,polycis-polyprenyl diphosphate synthase [(2E,6E)-farnesyl diphosphate specific] (EC 2.5.1.87). Genes: NUS1 (G1NKW2)
  n isopentenyl diphosphate + (2E,6E)-farnesyl diphosphate = a di-trans,poly-cis-polyprenyl diphosphate + n diphosphate [RHEA:53008]
Member: dolichyl-phosphate-mannose--protein mannosyltransferase (EC 2.4.1.109). Genes: POMT2 (G1NJM9)
  a di-trans,poly-cis-dolichyl beta-D-mannosyl phosphate + L-threonyl-[protein] = 3-O-(alpha-D-mannosyl)-L-threonyl-[protein] + a di-trans,poly-cis-dolichyl phosphate + H(+) [RHEA:53396]
  a di-trans,poly-cis-dolichyl beta-D-mannosyl phosphate + L-seryl-[protein] = 3-O-(alpha-D-mannosyl)-L-seryl-[protein] + a di-trans,poly-cis-dolichyl phosphate + H(+) [RHEA:17377]
Member: D-ribitol-5-phosphate cytidylyltransferase (EC 2.7.7.40). Genes: CRPPA (G1NCH8)
  D-ribulose 5-phosphate + CTP + H(+) = CDP-D-ribulose + diphosphate [RHEA:53612]
  D-ribitol 5-phosphate + CTP + H(+) = CDP-L-ribitol + diphosphate [RHEA:12456]
  D-ribose 5-phosphate + CTP + H(+) = CDP-D-ribose + diphosphate [RHEA:53872]
Member. Genes: POMGNT1 (G1NDR4)
  3-O-(alpha-D-mannosyl)-L-threonyl-[protein] + UDP-N-acetyl-alpha-D-glucosamine = 3-O-(N-acetyl-beta-D-glucosaminyl-(1->2)-alpha-D-mannosyl)-L-threonyl-[protein] + UDP + H(+) [RHEA:54128]
Member. Genes: FUT7 (G1MR16)
  an N-acetyl-alpha-neuraminyl-(2->3)-beta-D-galactosyl-(1->4)-N-acetyl-beta-D-glucosaminyl derivative + GDP-beta-L-fucose = an alpha-Neu5Ac-(2->3)-beta-D-Gal-(1->4)-[alpha-L-Fuc-(1->3)]-beta-D-GlcNAc derivative + GDP + H(+) [RHEA:56076]
Member: 4-galactosyl-N-acetylglucosaminide 3-alpha-L-fucosyltransferase (EC 2.4.1.152). Genes: ENSMGAG00000015906.3 (G1NRV3)
  an N-acetyl-alpha-neuraminyl-(2->3)-beta-D-galactosyl-(1->4)-N-acetyl-beta-D-glucosaminyl derivative + GDP-beta-L-fucose = an alpha-Neu5Ac-(2->3)-beta-D-Gal-(1->4)-[alpha-L-Fuc-(1->3)]-beta-D-GlcNAc derivative + GDP + H(+) [RHEA:56076]
  a beta-D-galactosyl-(1->4)-N-acetyl-beta-D-glucosaminyl derivative + GDP-beta-L-fucose = a beta-D-galactosyl-(1->4)-[alpha-L-fucosyl-(1->3)]-N-acetyl-beta-D-glucosaminyl derivative + GDP + H(+) [RHEA:14257]
  a neolactoside nLc4Cer + GDP-beta-L-fucose = a neolactoside III(3)-alpha-Fuc-nLc4Cer + GDP + H(+) [RHEA:48376]
  an alpha-Neu5Ac-(2->3)-beta-D-Gal-(1->4)-beta-D-GlcNAc-(1->3)-beta-D-Gal-(1->4)-beta-D-GlcNAc derivative + GDP-beta-L-fucose = an alpha-Neu5Ac-(2->3)-beta-D-Gal-(1->4)-beta-D-GlcNAc-(1->3)-beta-D-Gal-(1->4)-[alpha-L-Fuc-(1->3)]-beta-D-GlcNAc derivative + GDP + H(+) [RHEA:68044]
  an alpha-L-Fuc-(1->2)-beta-D-Gal-(1->4)-beta-D-GlcNAc derivative + GDP-beta-L-fucose = an alpha-L-Fuc-(1->2)-beta-D-Gal-(1->4)-[alpha-L-Fuc-(1->3)]-beta-D-GlcNAc derivative + GDP + H(+) [RHEA:77191]
  alpha-N-glycoloylneuraminosyl-(2->3)-beta-D-galactosyl-(1->4)-N-acetyl-beta-D-glucosaminyl-(1->3)-beta-D-galactosyl-(1->4)-N-acetyl-beta-D-glucosaminyl-(1->3)-beta-D-galactosyl-(1->4)-beta-D-glucosyl-(1<->1')-ceramide + GDP-beta-L-fucose = alpha-N-glycoloylneuraminosyl-(2->3)-beta-D-galactosyl-(1->4)-N-acetyl-beta-D-glucosaminyl-(1->3)-beta-D-galactosyl-(1->4)-[alpha-L-fucosyl-(1->3)]-N-acetyl-beta-D-glucosaminyl-(1->3)-beta-D-galactosyl-(1->4)-beta-D-glucosyl-(1<->1')-ceramide + GDP + H(+) [RHEA:48388]
  alpha-D-galactosyl-(1->3)-beta-D-galactosyl-(1->4)-N-acetyl-beta-D-glucosaminyl-(1->3)-beta-D-galactosyl-(1->4)-beta-D-glucosyl-(1<->1')-ceramide + GDP-beta-L-fucose = a neolactoside IV(3)-alpha-Gal,III(3)-alpha-Fuc-nLc4Cer + GDP + H(+) [RHEA:48380]
  beta-D-Gal-(1->4)-beta-D-GlcNAc-(1->3)-beta-D-Gal-(1->4)-D-Glc + GDP-beta-L-fucose = beta-D-Gal-(1->4)-[alpha-L-Fuc-(1->3)]-beta-D-GlcNAc-(1->3)-beta-D-Gal-(1->4)-D-Glc + GDP + H(+) [RHEA:77187]
Member: 4-galactosyl-N-acetylglucosaminide 3-alpha-L-fucosyltransferase (EC 2.4.1.152); 3-galactosyl-N-acetylglucosaminide 4-alpha-L-fucosyltransferase (EC 2.4.1.65). Genes: FUT6 (G1NRK4)
  an N-acetyl-alpha-neuraminyl-(2->3)-beta-D-galactosyl-(1->4)-N-acetyl-beta-D-glucosaminyl derivative + GDP-beta-L-fucose = an alpha-Neu5Ac-(2->3)-beta-D-Gal-(1->4)-[alpha-L-Fuc-(1->3)]-beta-D-GlcNAc derivative + GDP + H(+) [RHEA:56076]
  a beta-D-galactosyl-(1->4)-N-acetyl-beta-D-glucosaminyl derivative + GDP-beta-L-fucose = a beta-D-galactosyl-(1->4)-[alpha-L-fucosyl-(1->3)]-N-acetyl-beta-D-glucosaminyl derivative + GDP + H(+) [RHEA:14257]
  an alpha-Neu5Ac-(2->3)-beta-D-Gal-(1->4)-beta-D-GlcNAc-(1->3)-beta-D-Gal-(1->4)-[alpha-L-Fuc-(1->3)]-beta-D-GlcNAc derivative + GDP-beta-L-fucose = an alpha-Neu5Ac-(2->3)-beta-D-Gal-(1->4)-[alpha-L-Fuc-(1->3)]-beta-D-GlcNAc-(1->3)-beta-D-Gal-(1->4)-[alpha-L-Fuc-(1->3)]-beta-D-GlcNAc derivative + GDP + H(+) [RHEA:52864]
  beta-D-galactosyl-(1->4)-N-acetyl-D-glucosamine + GDP-beta-L-fucose = beta-D-galactosyl-(1->4)-[alpha-L-fucosyl-(1->3)]-N-acetyl-D-glucosamine + GDP + H(+) [RHEA:62824]
  a beta-D-galactosyl-(1->3)-N-acetyl-beta-D-glucosaminyl derivative + GDP-beta-L-fucose = a beta-D-galactosyl-(1->3)-[alpha-L-fucosyl-(1->4)]-N-acetyl-beta-D-glucosaminyl derivative + GDP + H(+) [RHEA:23628]
  an alpha-Neu5Ac-(2->3)-beta-D-Gal-(1->3)-D-GlcNAc derivative + GDP-beta-L-fucose = an alpha-Neu5Ac-(2->3)-beta-D-Gal-(1->3)-[alpha-L-Fuc-(1->4)]-beta-D-GlcNAc derivative + GDP + H(+) [RHEA:62904]
Member: 4-galactosyl-N-acetylglucosaminide 3-alpha-L-fucosyltransferase (EC 2.4.1.152). Genes: FUT4 (G1NQM3)
  an N-acetyl-alpha-neuraminyl-(2->3)-beta-D-galactosyl-(1->4)-N-acetyl-beta-D-glucosaminyl derivative + GDP-beta-L-fucose = an alpha-Neu5Ac-(2->3)-beta-D-Gal-(1->4)-[alpha-L-Fuc-(1->3)]-beta-D-GlcNAc derivative + GDP + H(+) [RHEA:56076]
  a beta-D-galactosyl-(1->4)-N-acetyl-beta-D-glucosaminyl derivative + GDP-beta-L-fucose = a beta-D-galactosyl-(1->4)-[alpha-L-fucosyl-(1->3)]-N-acetyl-beta-D-glucosaminyl derivative + GDP + H(+) [RHEA:14257]
  an alpha-Neu5Ac-(2->3)-beta-D-Gal-(1->4)-beta-D-GlcNAc-(1->3)-beta-D-Gal-(1->4)-beta-D-GlcNAc derivative + GDP-beta-L-fucose = an alpha-Neu5Ac-(2->3)-beta-D-Gal-(1->4)-beta-D-GlcNAc-(1->3)-beta-D-Gal-(1->4)-[alpha-L-Fuc-(1->3)]-beta-D-GlcNAc derivative + GDP + H(+) [RHEA:68044]
  an alpha-Neu5Ac-(2->3)-beta-D-Gal-(1->4)-beta-D-GlcNAc6S derivative + GDP-beta-L-fucose = an alpha-Neu5Ac-(2->3)-beta-D-Gal-(1->4)-[alpha-L-Fuc-(1->3)]-beta-D-GlcNAc6S derivative + GDP + H(+) [RHEA:62004]
Member: peptide-O-fucosyltransferase (EC 2.4.1.221). Genes: POFUT4 (G1N423), ENSMGAG00000007376.3 (G1N651), POFUT1 (G1N6E9)
  L-seryl-[protein] + GDP-beta-L-fucose = 3-O-(alpha-L-fucosyl)-L-seryl-[protein] + GDP + H(+) [RHEA:63644]
  L-threonyl-[protein] + GDP-beta-L-fucose = 3-O-(alpha-L-fucosyl)-L-threonyl-[protein] + GDP + H(+) [RHEA:70491]
Member: peptide-O-fucosyltransferase (EC 2.4.1.221). Genes: POFUT1 (A0A803YFX8)
  L-threonyl-[protein] + GDP-beta-L-fucose = 3-O-(alpha-L-fucosyl)-L-threonyl-[protein] + GDP + H(+) [RHEA:70491]
  L-seryl-[protein] + GDP-beta-L-fucose = 3-O-(alpha-L-fucosyl)-L-seryl-[protein] + GDP + H(+) [RHEA:63644]
Member: polyprenal reductase (EC 1.3.1.94); 3-oxo-5alpha-steroid 4-dehydrogenase (NADP(+)) (EC 1.3.1.22). Genes: SRD5A3 (A0A803YK04)
  a di-trans,poly-cis-dolichal + NADP(+) = a di-trans,poly-cis-polyprenal + NADPH + H(+) [RHEA:80727]
  androst-4-ene-3,17-dione + NADPH + H(+) = 5alpha-androstan-3,17-dione + NADP(+) [RHEA:50816]
  17beta-hydroxy-5alpha-androstan-3-one + NADP(+) = testosterone + NADPH + H(+) [RHEA:50820]
  a 3-oxo-5alpha-steroid + NADP(+) = a 3-oxo-Delta(4)-steroid + NADPH + H(+) [RHEA:54384]
Member: polyprenal reductase (EC 1.3.1.94); 3-oxo-5alpha-steroid 4-dehydrogenase (NADP(+)) (EC 1.3.1.22). Genes: SRD5A3 (A0A803YD54)
  a di-trans,poly-cis-dolichal + NADP(+) = a di-trans,poly-cis-polyprenal + NADPH + H(+) [RHEA:80727]
  17beta-hydroxy-5alpha-androstan-3-one + NADP(+) = testosterone + NADPH + H(+) [RHEA:50820]
  androst-4-ene-3,17-dione + NADPH + H(+) = 5alpha-androstan-3,17-dione + NADP(+) [RHEA:50816]
  a 3-oxo-5alpha-steroid + NADP(+) = a 3-oxo-Delta(4)-steroid + NADPH + H(+) [RHEA:54384]
Other members. Genes: DAD1 (G1MPS2), RPN2 (G1MV96), DPM2 (G1MX01), ALG9 (G1MZT8), MAGT1 (G1N353), GALNT1 (G1N4F1), RPN1 (G1N5S5), DDOST (G1N6F6), OGT (G1NA02), B4GALT1 (G1NA14), GALNT15 (G1NEJ3), TMTC3 (G1NFB8), TUSC3 (G1NGF5), EXT1 (G1NIQ2), GALNT5 (G1NJT8), LOC100548019 (G1NNC2), TMTC4 (G1NPV3), ALG8 (G1NQS2), LOC100542413 (G1NRH7), OSTC (G3X8M2), LOC104909397 (A0A803XN90), ENSMGAG00000022578.1 (A0A803Y3Y2), DPM3 (A0A803YFG1)

Pathway: protein glycosylation (protein modification) in Meleagris gallopavo.
